Osmoregulated periplasmic glucan (OPG) biosynthesis in Thiorhodococcus mannitoliphagus

Class: Glycan metabolism. Proteins placed by automatic annotation (unreviewed entries).

Other members. Genes: G3480_19650 (A0A6P1E496)
